# DNA damage response > homologous recombination repair (HR) > single-strand annealing (SSA) pathway > protein factor (XRCC2)

Organism: Solanum tuberosum
Source: MapMan bin assignment (PLAZA 5.0)

Genes assigned to this bin (3):
- PGSC0003DMG400010497
- PGSC0003DMG400019097
- PGSC0003DMG401031484

Identifier: 14.3.8.3
Parent bin: DNA damage response > homologous recombination repair (HR) > single-strand annealing (SSA) pathway
